Organism: Chara braunii
Source: MapMan bin assignment (PLAZA 5.0)

Regulation (2):
bHLH003 bHLH001

Storage (10):
CBR_g1080 CBR_g12920 CBR_g23292 CBR_g23871 CBR_g28861 CBR_g29394 CBR_g31774 CBR_g39267 CBR_g50723 CBR_g74638

MapMan bin: Nutrient uptake > metal homeostasis > iron
Identifier: 25.4.2
Parent bin: Nutrient uptake > metal homeostasis
Child terms with annotated genes: Nutrient uptake > metal homeostasis > iron > regulation (2); Nutrient uptake > metal homeostasis > iron > iron storage (10)
